Pentose phosphate pathway in Salicibibacter cibarius

Class: Carbohydrate degradation. Proteins placed by automatic annotation (unreviewed entries).

Sub-pathway: D-glyceraldehyde 3-phosphate and beta-D-fructose 6-phosphate from D-ribose 5-phosphate and D-xylulose 5-phosphate (non-oxidative stage)
Step 2 of 3: transaldolase (EC 2.2.1.2). Genes: fsa (HUG15_22080, A0A7T7CDI5)
  D-sedoheptulose 7-phosphate + D-glyceraldehyde 3-phosphate = D-erythrose 4-phosphate + beta-D-fructose 6-phosphate [RHEA:17053]
